AGORA2 Clostridium baratii 796 15: Folate metabolism
Organism: Clostridium baratii 796 15
22 reactions and 16 genes.

- chorismate + L-glutamine => 4-amino-4-deoxychorismate + L-glutamate in the cytosol. 4-amino-4-deoxychorismate synthase (EC 2.6.1.85), encoded by A1M12_RS02040 or A1M12_RS02035.
- 4-amino-4-deoxychorismate => 4-Aminobenzoate + H+ + Pyruvate in the cytosol. 4-aminobenzoate synthase (EC 4.1.3.38), encoded by A1M12_RS02030.
- 2-Amino-4-hydroxy-6-hydroxymethyl-7,8-dihydropteridine + 4-Aminobenzoate => Dihydropteroate + H2O in the cytosol. dihydropteroate synthase (EC 2.5.1.15), encoded by A1M12_RS02015.
- ATP + Dihydropteroate + L-glutamate => ADP + 7,8-Dihydrofolate + H+ + phosphate in the cytosol. dihydrofolate synthase (EC 6.3.2.12), encoded by A1M12_RS09520 and A1M12_RS09520.
- 7,8-Dihydrofolate + NADP+ <=> Folate + NADPH in the cytosol. dihydrofolate reductase (EC 1.5.1.3), encoded by A1M12_RS05100 or A1M12_RS11550.
- 7,8-Dihydrofolate + H+ + NADPH <=> NADP+ + 5,6,7,8-Tetrahydrofolate in the cytosol. Dihydrofolate Reductase (EC 1.5.1.3), encoded by A1M12_RS11550 or A1M12_RS05100.
- ATP + L-glutamate + 5,6,7,8-Tetrahydrofolate => ADP + H+ + phosphate + Tetrahydrofolyl-[Glu](2) in the cytosol. TetrahydrofolateL-glutamate gamma-ligase (ADP-forming) (EC 6.3.2.17), encoded by A1M12_RS09520 and A1M12_RS09520.
- ATP + Formate + 5,6,7,8-Tetrahydrofolate => 10-Formyltetrahydrofolate + ADP + phosphate in the cytosol. Formate-Tetrahydrofolate Ligase (EC 6.3.2.17), encoded by A1M12_RS00065.
- 10-Formyltetrahydrofolate + ATP + 4 L-glutamate => 10-formyltetrahydrofolate-[Glu](5) + ADP + 3 H2O + H+ + phosphate in the cytosol. Folylpolyglutamate Synthetase (10Fthf) (EC 6.3.2.17), encoded by A1M12_RS09520 and A1M12_RS09520.
- H2O + 5,10-Methenyltetrahydrofolate <=> 10-Formyltetrahydrofolate + H+ in the cytosol. Methenyltetrahydrofolate Cyclohydrolase (EC 3.5.4.9), encoded by A1M12_RS00065 or (A1M12_RS08210 and A1M12_RS08210).
- 2-Amino-4-hydroxy-6-hydroxymethyl-7,8-dihydropteridine diphosphate + 4-Aminobenzoate => Dihydropteroate + Diphosphate in the cytosol. dihydropteroate synthase (EC 2.5.1.15), encoded by A1M12_RS02015.
- 7,8-dihydroneopterin 3-triphosphate(4-) + 3 H2O => Dihydroneopterin + 2 H+ + 3 phosphate in the cytosol. alkaline phosphatase (Dihydroneopterin) (EC 3.1.3.1), encoded by A1M12_RS02020.
- meso-2,6-Diaminoheptanedioate + H2O + NADP+ <=> H+ + L-2-Amino-6-oxopimelate + NADPH + Ammonium in the cytosol. Meso-diaminopimelate D-dehydrogenase (EC 1.4.1.16), encoded by A1M12_RS03845.
- 5-Formiminotetrahydrofolate + 2 H+ <=> 5,10-Methenyltetrahydrofolate + Ammonium in the cytosol. Formiminotetrahydrofolate Cyclodeaminase (Ec 4.3.1.4) (EC 3.2.1.18), encoded by A1M12_RS09300.
- 5,10-Methylenetetrahydrofolate + NADP+ <=> 5,10-Methenyltetrahydrofolate + NADPH in the cytosol. Methylenetetrahydrofolate Dehydrogenase (NADP) (EC 1.5.1.5), encoded by A1M12_RS08210 and A1M12_RS08210.
- 5-formyltetrahydrofolate(2-) + ATP => ADP + 5,10-Methenyltetrahydrofolate + phosphate in the cytosol. 5-Formethyltetrahydrofolate Cyclo-Ligase (EC 6.3.3.2), encoded by A1M12_RS05195.
- 2-Amino-4-hydroxy-6-hydroxymethyl-7,8-dihydropteridine + ATP => 2-Amino-4-hydroxy-6-hydroxymethyl-7,8-dihydropteridine diphosphate + AMP + H+ in the cytosol. 2-amino-4-hydroxy-6-hydroxymethyldihydropteridine diphosphokinase (EC 2.7.6.3), encoded by A1M12_RS02010.
- 5-Methyltetrahydrofolate + NADP+ <=> 2 H+ + 5,10-Methylenetetrahydrofolate + NADPH in the cytosol. methylenetetrahydrofolate reductase NADPH2 (EC 1.5.1.20), encoded by A1M12_RS02190.
- GTP + H2O => Formamidopyrimidine nucleoside triphosphate in the cytosol. GTP 7, 8-8, 9-Dihydrolase (EC 3.5.4.16), encoded by A1M12_RS02025.
- Formamidopyrimidine nucleoside triphosphate + H2O => 2,5-Diaminopyrimidine nucleoside triphosphate + Formate + H+ in the cytosol. Formamidopyrimidine Nucleoside Triphosphate 7, 8-8, 9-Dihydrolase (EC 3.5.4.16), encoded by A1M12_RS02025.
- 2,5-Diaminopyrimidine nucleoside triphosphate => 2,5-Diamino-6-(5-triphosphoryl-3,4-trihydroxy-2-oxopentyl)- amino-4-oxopyrimidine in the cytosol. GTP 7, 8-8, 9-Dihydrolase (EC 3.5.4.16), encoded by A1M12_RS02025.
- 7,8-dihydroneopterin 3-triphosphate(4-) + H2O => 2,5-Diamino-6-(5-triphosphoryl-3,4-trihydroxy-2-oxopentyl)- amino-4-oxopyrimidine in the cytosol. 2-Amino-4-Hydroxy-6- (Erythro-1, 2, 3-Trihydroxypropyl) Dihydropteridine Triphosphate 7, 8-8, 9-Dihydrolase (EC 3.5.4.16), encoded by A1M12_RS02025.

Genes: A1M12_RS02030, A1M12_RS02040, A1M12_RS02035, A1M12_RS02020, A1M12_RS03845, A1M12_RS05100, A1M12_RS11550, A1M12_RS09520, A1M12_RS02015, A1M12_RS09300, A1M12_RS05195, A1M12_RS00065, A1M12_RS02010, A1M12_RS02190, A1M12_RS08210, A1M12_RS02025